Organism: Thalassolituus oleivorans MIL-1, genome GCF_000355675.1 (Gammaproteobacteria); 9 of 12 orthologous groups of one pathway present.

- RlmE, 23S rRNA U2552 (ribose-2'-O)-methylase RlmE/FtsJ (COG0293; EC 2.1.1.166): TOL_RS13155 (WP_015487837.1, 206 aa)
- RlmF, 23S rRNA A1618 N6-methylase RlmF (COG3129; EC 2.1.1.181): TOL_RS05970 (WP_015486399.1, 437 aa)
- RlmH, 23S rRNA pseudoU1915 N3-methylase RlmH (COG1576; EC 2.1.1.177): TOL_RS14035 (WP_015488016.1, 155 aa)
- RlmJ, 23S rRNA A2030 N6-methylase RlmJ (COG2961; EC 2.1.1.266): TOL_RS06355 (WP_015486475.1, 282 aa)
- RlmK, 23S rRNA G2069 N7-methylase RlmK or C1962 C5-methylase RlmI (COG1092; EC 2.1.1.264): TOL_RS05790 (WP_015486363.1, 713 aa), TOL_RS17415 (WP_015488691.1, 398 aa)
- RlmL, 23S rRNA G2445 N2-methylase RlmL (COG0116; EC 2.1.1.173): TOL_RS05790 (WP_015486363.1, 713 aa)
- RlmN, 23S rRNA A2503 and tRNA A37 adenine C2-methylase RlmN (COG0820; EC 2.1.1.192): TOL_RS04575 (WP_015486122.1, 382 aa)
- RlhA, 23S rRNA C2501 and tRNA U34 5'-hydroxylation protein RlhA/YrrN/YrrO (COG0826): TOL_RS08765 (WP_015486964.1, 445 aa)
- RluA, 23S rRNA- or tRNA-specific pseudouridine synthase RluA (COG0564; EC 5.4.99.28;EC 5.4.99.29): TOL_RS07900 (WP_025265587.1, 325 aa), TOL_RS08770 (WP_015486965.1, 205 aa), TOL_RS11490 (WP_015487501.1, 238 aa), TOL_RS12660 (WP_015487737.1, 268 aa), TOL_RS13805 (WP_015487969.1, 320 aa), TOL_RS15265 (WP_015488268.1, 298 aa)
Not found in this genome: RlmM (COG2933), MrnC (COG1939), YhaM (COG3481)

Pathway or system: 23S rRNA modification.
